Acetyl-CoA biosynthesis in Marinobacter adhaerens

Class: Metabolic intermediate biosynthesis. Proteins placed by automatic annotation (unreviewed entries).

Sub-pathway: acetyl-CoA from acetate
Step 1 of 2: acetate kinase (EC 2.7.2.1). Genes: ackA (HLV39_04300, A0A851HXJ0)
  acetate + ATP = acetyl phosphate + ADP [RHEA:11352]
Step 2 of 2: phosphate acetyltransferase (EC 2.3.1.8). Genes: pta (HLV39_04305, A0A851HLJ2)
  acetyl-CoA + phosphate = acetyl phosphate + CoA [RHEA:19521]
